Complex: Predicted complex C19orf53-DDX17-DDX5-TMEM270
Organism: Homo sapiens
Complex Portal accession: CPX-15323

Components:
- DDX5 (Probable ATP-dependent RNA helicase DDX5, UniProt P17844)
- TMEM270 (Transmembrane protein 270, UniProt Q6UE05)
- DDX17 (Probable ATP-dependent RNA helicase DDX17, UniProt Q92841)
- C19orf53 (Leydig cell tumor 10 kDa protein homolog, UniProt Q9UNZ5)

hu.MAP: huMAP3_10416.1
Evidence: machine learning method evidence used in automatic assertion (ECO:0008004)